# Cellular respiration > oxidative phosphorylation > alternative NAD(P)H dehydrogenase activities > type-II NAD(P)H dehydrogenase activities

Organism: Spirodela polyrhiza
Source: MapMan bin assignment (MapMan store resource 545)

Cellular respiration > oxidative phosphorylation > alternative NAD(P)H dehydrogenase activities > type-II NAD(P)H dehydrogenase activities > NAD(P)H dehydrogenase (NDA) (2):
- spipo8g0015600
- spipo23g0036300

Cellular respiration > oxidative phosphorylation > alternative NAD(P)H dehydrogenase activities > type-II NAD(P)H dehydrogenase activities > NAD(P)H dehydrogenase (NDB) (1):
spipo0g0067000

Cellular respiration > oxidative phosphorylation > alternative NAD(P)H dehydrogenase activities > type-II NAD(P)H dehydrogenase activities > NAD(P)H dehydrogenase (NDC) (1):
spipo7g0023000

Identifier: 2.4.2.1
Parent bin: Cellular respiration > oxidative phosphorylation > alternative NAD(P)H dehydrogenase activities
Child terms with annotated genes: Cellular respiration > oxidative phosphorylation > alternative NAD(P)H dehydrogenase activities > type-II NAD(P)H dehydrogenase activities > NAD(P)H dehydrogenase (NDA) (2); Cellular respiration > oxidative phosphorylation > alternative NAD(P)H dehydrogenase activities > type-II NAD(P)H dehydrogenase activities > NAD(P)H dehydrogenase (NDB) (1); Cellular respiration > oxidative phosphorylation > alternative NAD(P)H dehydrogenase activities > type-II NAD(P)H dehydrogenase activities > NAD(P)H dehydrogenase (NDC) (1)
